A KEGG organism pathway
Organism: Paracoccus contaminans (Prokaryotes > Bacteria > Alphaproteobacteria > Paracoccus)
Genes are placed on KEGG's reference pathway by orthology. The organism may not use every step.

Reaction sequence 1 (genes listed for only part of it)
(1) D-Erythrose 4-phosphate <=> 4-Phospho-D-erythronate. Reaction R01825. No gene is listed for this step.
(2) 4-Phospho-D-erythronate <=> 2-Oxo-3-hydroxy-4-phosphobutanoate. Reaction R04210. No gene is listed for this step.
(3) 2-Oxo-3-hydroxy-4-phosphobutanoate <=> O-Phospho-4-hydroxy-L-threonine. O-Phospho-4-hydroxy-L-threonine + 2-Oxoglutarate <=> 2-Oxo-3-hydroxy-4-phosphobutanoate + L-Glutamate (R05085, EC 2.6.1.52). Catalysed by phosphoserine aminotransferase: B0A89_08205.
(4) O-Phospho-4-hydroxy-L-threonine => 2-Amino-3-oxo-4-phosphonooxybutyrate. O-Phospho-4-hydroxy-L-threonine + NAD+ <=> 2-Amino-3-oxo-4-phosphonooxybutyrate + NADH + H+ (R05681, EC 1.1.1.262). Catalysed by 4-hydroxythreonine-4-phosphate dehydrogenase: B0A89_02020.
(5) 2-Amino-3-oxo-4-phosphonooxybutyrate => 3-Amino-2-oxopropyl phosphate. 2-Amino-3-oxo-4-phosphonooxybutyrate <=> 3-Amino-2-oxopropyl phosphate + CO2 (R07406, EC 1.1.1.262). Catalysed by 4-hydroxythreonine-4-phosphate dehydrogenase: B0A89_02020.
(6) 3-Amino-2-oxopropyl phosphate => Pyridoxine phosphate. 3-Amino-2-oxopropyl phosphate + 1-Deoxy-D-xylulose 5-phosphate <=> Pyridoxine phosphate + Orthophosphate + 2 H2O (R05838, EC 2.6.99.2). Catalysed by pyridoxine 5-phosphate synthase: B0A89_07320.
(7) Pyridoxine phosphate => Pyridoxal phosphate. Pyridoxine phosphate + Oxygen <=> Hydrogen peroxide + Pyridoxal phosphate (R00278, EC 1.4.3.5). Catalysed by pyridoxamine 5'-phosphate oxidase: B0A89_01085.

Further reactions
  O-Phospho-4-hydroxy-L-threonine => 4-Hydroxy-L-threonine. O-Phospho-4-hydroxy-L-threonine + H2O <=> 4-Hydroxy-L-threonine + Orthophosphate (R05086, EC 4.2.3.1). Catalysed by threonine synthase: B0A89_09085.
  Pyridoxine <=> Pyridoxal. Pyridoxine + Oxygen <=> Pyridoxal + Hydrogen peroxide (R01711, EC 1.4.3.5). Catalysed by pyridoxamine 5'-phosphate oxidase: B0A89_01085.
  Pyridoxamine phosphate => Pyridoxal phosphate. Pyridoxamine phosphate + H2O + Oxygen <=> Pyridoxal phosphate + Ammonia + Hydrogen peroxide (R00277, EC 1.4.3.5). Catalysed by pyridoxamine 5'-phosphate oxidase: B0A89_01085.
  Pyridoxamine <=> Pyridoxal. Pyridoxamine + H2O + Oxygen <=> Pyridoxal + Ammonia + Hydrogen peroxide (R01710, EC 1.4.3.5). Catalysed by pyridoxamine 5'-phosphate oxidase: B0A89_01085.

This pathway is Vitamin B6 metabolism - Paracoccus contaminans.
KEGG pathway pcon00750
Class: Metabolism > Metabolism of cofactors and vitamins
